A KEGG organism pathway
Organism: Spirosoma foliorum (Prokaryotes > Bacteria > Bacteroidota > Spirosoma)
Derived from the reference map by orthology, which does not show that the pathway is active here.

## Reaction sequence 1
(1) L-Serine => O-Acetyl-L-serine. L-Serine + Acetyl-CoA <=> O-Acetyl-L-serine + CoA (R00586, EC 2.3.1.30). Catalysed by serine O-acetyltransferase: H3H32_14690.
(2) O-Acetyl-L-serine + Hydrogen sulfide => L-Cysteine. O-Acetyl-L-serine + Hydrogen sulfide <=> L-Cysteine + Acetate (R00897, EC 2.5.1.47). Catalysed by cysteine synthase: H3H32_34335.

## Reaction sequence 2 (genes listed for only part of it)
(1) Sulfate <=> Adenylyl sulfate. ATP + Sulfate <=> Diphosphate + Adenylyl sulfate (R00529, EC 2.7.7.4). Catalysed by sulfate adenylyltransferase subunit 1: H3H32_09370; sulfate adenylyltransferase subunit 2: cysD (H3H32_09385).
(2) Adenylyl sulfate => 3'-Phosphoadenylyl sulfate. Reaction R00509. No gene is listed for this step.
(3) 3'-Phosphoadenylyl sulfate => Sulfite. Thioredoxin + 3'-Phosphoadenylyl sulfate <=> Thioredoxin disulfide + Sulfite + Adenosine 3',5'-bisphosphate (R02021, EC 1.8.4.8). Catalysed by phosphoadenosine phosphosulfate reductase: H3H32_09390.
(4) Sulfite <=> Hydrogen sulfide. Hydrogen sulfide + 3 NADP+ + 3 H2O <=> Sulfite + 3 NADPH + 3 H+ (R00858, EC 1.8.1.2). Catalysed by sulfite reductase (NADPH) flavoprotein alpha-component: H3H32_06990. Alternatively: Hydrogen sulfide + 6 Oxidized ferredoxin + 3 H2O <=> Sulfite + 6 Reduced ferredoxin + 6 H+ (R00859, EC 1.8.7.1). Catalysed by sulfite reductase (ferredoxin): H3H32_12240.

## Reaction sequence 3 (genes listed for only part of it)
(1) Thiosulfate => Tetrathionate. 2 Thiosulfate + Decylubiquinone <=> Tetrathionate + Decylubiquinol (R07177, EC 1.8.5.2). Catalysed by thiosulfate dehydrogenase (quinone) large subunit: H3H32_01625. Alternatively: 2 Thiosulfate + 2 Ferricytochrome c <=> Tetrathionate + 2 Ferrocytochrome c (R00029, EC 1.8.2.2). Catalysed by thiosulfate dehydrogenase: H3H32_28180.
(2) Tetrathionate => Sulfur + Thiosulfate + Sulfate. Reaction R13400. No gene is listed for this step.

## Further reactions
3'-Phosphoadenylyl sulfate => Adenylyl sulfate. 3'-Phosphoadenylyl sulfate + H2O <=> Adenylyl sulfate + Orthophosphate (R00508, EC 3.1.3.7). Catalysed by bifunctional oligoribonuclease and PAP phosphatase NrnA: H3H32_27465.
O-Succinyl-L-homoserine + Hydrogen sulfide => Succinate + L-Homocysteine. O-Succinyl-L-homoserine + Hydrogen sulfide <=> L-Homocysteine + Succinate (R01288, EC 2.5.1.48, 2.5.1.-). Catalysed by cystathionine gamma-synthase: H3H32_14900, H3H32_21195; O-succinylhomoserine sulfhydrylase: H3H32_09395.
L-Homoserine => O-Succinyl-L-homoserine. Succinyl-CoA + L-Homoserine <=> CoA + O-Succinyl-L-homoserine (R01777, EC 2.3.1.46). Catalysed by homoserine O-acetyltransferase/O-succinyltransferase: metX (H3H32_24935).

## Other genes on the map
cysK (H3H32_14695): cysteine synthase

Name of this pathway: Sulfur metabolism - Spirosoma foliorum
KEGG pathway sfol00920
Class: Metabolism > Energy metabolism

Sulfur is an essential element for life and the metabolism of organic sulfur compounds plays an important role in the global sulfur cycle. Sulfur occurs in various oxidation states ranging from +6 in sulfate to -2 in sulfide (H2S). Sulfate reduction can occur in both an energy consuming assimilatory pathway and an energy producing dissimilatory pathway. The assimilatory pathway, which is found in a wide range of organisms, produces reduced sulfur compounds for the biosynthesis of S-containing amino acids and does not lead to direct excretion of sulfide. In the dissimilatory pathway, which is restricted to obligatory anaerobic bacterial and archaeal lineages, sulfate (or sulfur) is the terminal electron acceptor of the respiratory chain producing large quantities of inorganic sulfide. Both pathways start from the activation of sulfate by reaction with ATP to form adenylyl sulfate (APS). In the assimilatory pathway APS is converted to 3'-phosphoadenylyl sulfate (PAPS) and then reduced to sulfite, and sulfite is further reduced to sulfide by the assimilatory sulfite reductase. In the dissimilatory pathway APS is directly reduced to sulfite, and sulfite is further reduced to sulfide by the dissimilatory sulfite reductase. The capacity for oxidation of sulfur is quite widespread among bacteria and archaea, comprising phototrophs and chemolithoautotrophs. The SOX (sulfur-oxidation) system is a well-known sulfur oxidation pathway and is found in both photosynthetic and non-photosynthetic sulfur-oxidizing bacteria. Green sulfur bacteria and purple sulfur bacteria carry out anoxygenic photosynthesis with reduced sulfur compounds such as sulfide and elemental sulfur, as well as thiosulfate (in some species with the SOX system), as the electron donor for photoautotrophic growth. In some chemolithoautotrophic sulfur oxidizers (such as Thiobacillus denitrificans), it has been suggested that dissimilatory sulfur reduction enzymes operate in the reverse direction, forming a sulfur oxidation pathway from sulfite to APS and then to sulfate.

## Modules complete in this genome
Cysteine biosynthesis, serine => cysteine (M00021)
